Putrescine degradation in Pelecanoides urinatrix

Class: Amine and polyamine degradation. Proteins placed by automatic annotation (unreviewed entries).

Sub-pathway: N-acetylputrescine from putrescine
Step 1 of 1: diamine N-acetyltransferase (EC 2.3.1.57). Genes: Sat1 (PELURI_R04864, A0A7L3CJW1)
  an alkane-alpha,omega-diamine + acetyl-CoA = an N-acetylalkane-alpha,omega-diamine + CoA + H(+) [RHEA:11116]
  spermine + acetyl-CoA = N(1)-acetylspermine + CoA + H(+) [RHEA:33099]
  spermidine + acetyl-CoA = N(1)-acetylspermidine + CoA + H(+) [RHEA:28150]
